# Monobactam biosynthesis - Limosilactobacillus oris
KEGG pathway lor00261
Organism: Limosilactobacillus oris (Prokaryotes > Bacteria > Bacilli > Limosilactobacillus)
Derived from the reference map by orthology, which does not show that the pathway is active here.
Class: Metabolism > Biosynthesis of other secondary metabolites

## Reactions
- L-Aspartate => 4-Phospho-L-aspartate. ATP + L-Aspartate <=> ADP + 4-Phospho-L-aspartate (R00480, EC 2.7.2.4). Catalysed by aspartate kinase: AYI71_03405, AYI71_14625.
- Pyruvate + L-Aspartate 4-semialdehyde => (2S,4S)-4-Hydroxy-2,3,4,5-tetrahydrodipicolinate. L-Aspartate 4-semialdehyde + Pyruvate <=> (2S,4S)-4-Hydroxy-2,3,4,5-tetrahydrodipicolinate + H2O (R10147, EC 4.3.3.7). Catalysed by 4-hydroxy-tetrahydrodipicolinate synthase: AYI71_03385, AYI71_14605.
- (2S,4S)-4-Hydroxy-2,3,4,5-tetrahydrodipicolinate => 2,3,4,5-Tetrahydrodipicolinate. 2,3,4,5-Tetrahydrodipicolinate + NAD+ + H2O <=> (2S,4S)-4-Hydroxy-2,3,4,5-tetrahydrodipicolinate + NADH + H+ (R04198, EC 1.17.1.8). Catalysed by 4-hydroxy-tetrahydrodipicolinate reductase: AYI71_03380, AYI71_14600.
- (2S,4S)-4-Hydroxy-2,3,4,5-tetrahydrodipicolinate => 2,3,4,5-Tetrahydrodipicolinate. 2,3,4,5-Tetrahydrodipicolinate + NADP+ + H2O <=> (2S,4S)-4-Hydroxy-2,3,4,5-tetrahydrodipicolinate + NADPH + H+ (R04199, EC 1.17.1.8). Catalysed by 4-hydroxy-tetrahydrodipicolinate reductase: AYI71_03380, AYI71_14600.

## Other genes on the map
- AYI71_14590: aspartate-semialdehyde dehydrogenase [K00133; EC 1.2.1.11]
- AYI71_15390: aspartate-semialdehyde dehydrogenase [K00133; EC 1.2.1.11]
